Folate biosynthesis in unclassified Roseburia (metagenomic species pangenome msp_0371)
Subsystem of Gut microbiome atlas model msp_0371, a genome-scale metabolic model of unclassified Roseburia (metagenomic species pangenome msp_0371). It holds 9 reactions.
The model file names no subsystems; reactions are grouped by the subsystem or pathway that their identifiers have in BiGG, VMH, KEGG or MetaCyc, so a group may be only a fragment of its pathway.

1. Tetrahydrofolate:L-glutamate gamma-ligase (ADP-forming), EC 6.3.2.17
   ATP + L-Glutamate + Tetrahydrofolate → ADP + Phosphate + H+ + THF-L-glutamate  (cytosol)

2. NADH:6,7-dihydropteridine oxidoreductase, EC 1.5.1.34
   NADH + H+ + Dihydrobiopterin → NAD + Tetrahydrobiopterin  (cytosol)

3. NADPH:6,7-dihydropteridine oxidoreductase, EC 1.5.1.34
   NADPH + H+ + Dihydrobiopterin → NADP + Tetrahydrobiopterin  (cytosol)

4. 2-Amino-4-hydroxy-6-hydroxymethyl-7,8-dihydropteridine-, EC 2.5.1.15
   ABEE + 2-Amino-4-hydroxy-6-hydroxymethyl-7-8-dihydropteridinediphosphate → PPi + Dihydropteroate  (cytosol)

5. 7,8-dihydropteroate:L-glutamate ligase (ADP-forming), EC 6.3.2.12, 6.3.2.17
   ATP + L-Glutamate + Dihydropteroate → ADP + Phosphate + H+ + Dihydrofolate  (cytosol)

6. 2-Amino-4-hydroxy-6-(erythro-1,2,3-trihydroxypropyl), EC 4.2.3.12
   7,8-Dihydroneopterin 3'-triphosphate ⇌ H+ + Triphosphate + 6-Pyruvoyltetrahydropterin  (cytosol)

7. 2-Amino-4-hydroxy-6-(erythro-1,2,3-trihydroxypropyl), EC 3.1.3.1
   3 H2O + 7,8-Dihydroneopterin 3'-triphosphate → 3 Phosphate + 3 H+ + Dihydroneopterin  (cytosol)

8. 2-Amino-4-hydroxy-6-(D-erythro-1,2,3-trihydroxypropyl)-7,8-, EC 4.1.2.25
   Dihydroneopterin ⇌ Glycolaldehyde + 6-hydroxymethyl dihydropterin  (cytosol)

9. 2-Amino-4-hydroxy-6-hydroxymethyl-7,8-dihydropteridine:4-, EC 2.5.1.15
   ABEE + 6-hydroxymethyl dihydropterin → H2O + Dihydropteroate  (cytosol)